# Protein translocation > nucleus > nucleocytoplasmic transport > nuclear pore complex (NPC) > outer ring > scaffold nucleoporin (NUP133)

Organism: Helianthus annuus
Source: MapMan bin assignment (PLAZA 5.0)

Genes assigned to this bin (1):
- HanXRQChr03g0075241

Identifier: 23.5.1.1.1.3
Parent bin: Protein translocation > nucleus > nucleocytoplasmic transport > nuclear pore complex (NPC) > outer ring
